L-histidine biosynthesis in Spiribacter vilamensis

Class: Amino-acid biosynthesis. Proteins placed by automatic annotation (unreviewed entries).

Sub-pathway: L-histidine from 5-phospho-alpha-D-ribose 1-diphosphate
Step 1 of 9: ATP phosphoribosyltransferase (EC 2.4.2.17). Genes: hisG (EV698_0125, A0A4Q8CY50)
  1-(5-phospho-beta-D-ribosyl)-ATP + diphosphate = 5-phospho-alpha-D-ribose 1-diphosphate + ATP [RHEA:18473]
Step 2 of 9: phosphoribosyl-ATP diphosphatase (EC 3.6.1.31). Genes: hisE (EV698_1750, A0A4Q8D260)
  1-(5-phospho-beta-D-ribosyl)-ATP + H2O = 1-(5-phospho-beta-D-ribosyl)-5'-AMP + diphosphate + H(+) [RHEA:22828]
Step 3 of 9: phosphoribosyl-AMP cyclohydrolase (EC 3.5.4.19); phosphoribosyl-ATP diphosphatase (EC 3.6.1.31). Genes: hisI (EV698_1751, A0A4Q8D2C8)
  1-(5-phospho-beta-D-ribosyl)-5'-AMP + H2O = 1-(5-phospho-beta-D-ribosyl)-5-[(5-phospho-beta-D-ribosylamino)methylideneamino]imidazole-4-carboxamide [RHEA:20049]
  1-(5-phospho-beta-D-ribosyl)-ATP + H2O = 1-(5-phospho-beta-D-ribosyl)-5'-AMP + diphosphate + H(+) [RHEA:22828]
Step 4 of 9: 1-(5-phosphoribosyl)-5-[(5-phosphoribosylamino)methylideneamino]imidazole-4-carboxamide isomerase (EC 5.3.1.16). Genes: hisA (EV698_1753, A0A4Q8D2A2)
  1-(5-phospho-beta-D-ribosyl)-5-[(5-phospho-beta-D-ribosylamino)methylideneamino]imidazole-4-carboxamide = 5-[(5-phospho-1-deoxy-D-ribulos-1-ylimino)methylamino]-1-(5-phospho-beta-D-ribosyl)imidazole-4-carboxamide [RHEA:15469]
Step 5 of 9: imidazole glycerol-phosphate synthase (EC 4.3.2.10). Genes: hisF (EV698_1752, A0A4Q8D237)
  5-[(5-phospho-1-deoxy-D-ribulos-1-ylimino)methylamino]-1-(5-phospho-beta-D-ribosyl)imidazole-4-carboxamide + L-glutamine = D-erythro-1-(imidazol-4-yl)glycerol 3-phosphate + 5-amino-1-(5-phospho-beta-D-ribosyl)imidazole-4-carboxamide + L-glutamate + H(+) [RHEA:24793]
Step 5 of 9: imidazole glycerol-phosphate synthase (EC 4.3.2.10); glutaminase (EC 3.5.1.2). Genes: hisH (EV698_1754, A0A4Q8D288)
  5-[(5-phospho-1-deoxy-D-ribulos-1-ylimino)methylamino]-1-(5-phospho-beta-D-ribosyl)imidazole-4-carboxamide + L-glutamine = D-erythro-1-(imidazol-4-yl)glycerol 3-phosphate + 5-amino-1-(5-phospho-beta-D-ribosyl)imidazole-4-carboxamide + L-glutamate + H(+) [RHEA:24793]
  L-glutamine + H2O = L-glutamate + NH4(+) [RHEA:15889]
Step 6 of 9: imidazoleglycerol-phosphate dehydratase (EC 4.2.1.19). Genes: hisB (EV698_1755, A0A4Q8D2A4)
  D-erythro-1-(imidazol-4-yl)glycerol 3-phosphate = 3-(imidazol-4-yl)-2-oxopropyl phosphate + H2O [RHEA:11040]
Step 7 of 9: histidinol-phosphate transaminase (EC 2.6.1.9). Genes: hisC (EV698_0356, A0A4Q8CYZ3)
  L-histidinol phosphate + 2-oxoglutarate = 3-(imidazol-4-yl)-2-oxopropyl phosphate + L-glutamate [RHEA:23744]
Step 9 of 9: histidinol dehydrogenase (EC 1.1.1.23). Genes: hisD (EV698_0126, A0A4Q8CY75)
  L-histidinol + 2 NAD(+) + H2O = L-histidine + 2 NADH + 3 H(+) [RHEA:20641]

Not placed at a step:
Other members. Genes: hisZ (EV698_1227, A0A4Q8D0Z2)
